Prephenate biosynthesis in Fusarium albosuccineum

Class: Metabolic intermediate biosynthesis. Proteins placed by automatic annotation (unreviewed entries).

Sub-pathway: prephenate from chorismate
Step 1 of 1: chorismate mutase (EC 5.4.99.5). Genes: FALBO_10735 (A0A8H4L7A2)
  chorismate = prephenate [RHEA:13897]
